# Taurine and hypotaurine metabolism - Xanthobacter dioxanivorans
KEGG pathway xdi00430
Organism: Xanthobacter dioxanivorans (Prokaryotes > Bacteria > Alphaproteobacteria > Xanthobacter)
Projected from a reference pathway through KEGG orthologs, so not all of it need apply to this organism.
Class: Metabolism > Metabolism of other amino acids

Reactions:
Acetyl-CoA <=> Acetyl phosphate. Acetyl-CoA + Orthophosphate <=> CoA + Acetyl phosphate (R00230, EC 2.3.1.8). Catalysed by phosphate acetyltransferase: pta (EZH22_02475), EZH22_15700.
L-Cysteate => Taurine. L-Cysteate <=> Taurine + CO2 (R01682, EC 4.1.1.15). Catalysed by glutamate decarboxylase: EZH22_08980.
Sulfoacetaldehyde => Acetyl phosphate + Sulfite. Sulfoacetaldehyde + Orthophosphate <=> Acetyl phosphate + Sulfite (R05651, EC 2.3.3.15). Catalysed by sulfoacetaldehyde acetyltransferase: xsc (EZH22_02470).
L-Glutamate => 2-Oxoglutarate. L-Glutamate + NAD+ + H2O <=> 2-Oxoglutarate + Ammonia + NADH + H+ (R00243, EC 1.4.1.2). Catalysed by glutamate dehydrogenase: EZH22_16630.
Taurine => 5-L-Glutamyl-taurine. (5-L-Glutamyl)-peptide + Taurine <=> Peptide + 5-L-Glutamyl-taurine (R01687, EC 2.3.2.2). Catalysed by gamma-glutamyltranspeptidase / glutathione hydrolase: EZH22_02280, EZH22_10615.
3-Sulfino-L-alanine => Hypotaurine. 3-Sulfino-L-alanine <=> Hypotaurine + CO2 (R02466, EC 4.1.1.15). Catalysed by glutamate decarboxylase: EZH22_08980.
